Organism: Carpinus fangiana
Source: MapMan bin assignment (PLAZA 5.0)

Class I (3):
Cfa009443 Cfa015131 Cfa018714

Class II (3):
Cfa012442, Cfa020507, Cfa017417

Class III (1):
Cfa000818

MapMan bin: Vesicle trafficking > post-Golgi trafficking > coat protein recruiting > ARF-GTPase activation
Identifier: 22.3.2.3
Parent bin: Vesicle trafficking > post-Golgi trafficking > coat protein recruiting
Child terms with annotated genes: Vesicle trafficking > post-Golgi trafficking > coat protein recruiting > ARF-GTPase activation > class I ARF-GAP protein (3); Vesicle trafficking > post-Golgi trafficking > coat protein recruiting > ARF-GTPase activation > class II ARF-GAP protein (3); Vesicle trafficking > post-Golgi trafficking > coat protein recruiting > ARF-GTPase activation > class III ARF-GAP protein (1)
